MapMan bin: Solute transport > primary active transport > V-type ATPase complex > membrane V0 subcomplex > subunit a
Species: Populus trichocarpa
Database: MapMan bin assignment (PLAZA 5.0)
Identifier: 24.1.1.1.1
Parent bin: Solute transport > primary active transport > V-type ATPase complex > membrane V0 subcomplex

Genes assigned to this bin (4):
- LOC7456350 (V-type proton ATPase subunit a3)
- LOC7470017 (V-type proton ATPase subunit a3)
- LOC7477645 (V-type proton ATPase subunit a2)
- LOC7490678 (V-type proton ATPase subunit a2)
